L-tyrosine biosynthesis in Streptomyces yokosukanensis

Class: Amino-acid biosynthesis. Proteins placed by automatic annotation (unreviewed entries).

Sub-pathway: (4-hydroxyphenyl)pyruvate from prephenate (NAD(+) route)
Step 1 of 1: prephenate dehydrogenase (EC 1.3.1.12). Genes: AQI95_33150 (A0A117Q012)
  prephenate + NAD(+) = 3-(4-hydroxyphenyl)pyruvate + CO2 + NADH [RHEA:13869]
